Organism: Neorickettsia findlayensis. Proteins placed by automatic annotation (unreviewed entries).

Other members. Genes: guaA (GP480_03605, A0A6P1GBR9)

Pathway: GMP biosynthesis (purine metabolism) in Neorickettsia findlayensis.
